Glycosylphosphatidylinositol-anchor biosynthesis in Pterocles gutturalis

Class: Glycolipid biosynthesis. Proteins placed by automatic annotation (unreviewed entries).

Other members. Genes: N339_05973 (A0A093BPI3), N339_02282 (A0A093CPS0), N339_08090 (A0A093EGN0), N339_05914 (A0A093EIL7), N339_09133 (A0A093EL14), N339_05953 (A0A093EMS1), N339_08176 (A0A093EQD1)
